L-lysine biosynthesis via DAP pathway in Streptomyces olivoverticillatus

Class: Amino-acid biosynthesis. Proteins placed by automatic annotation (unreviewed entries).

Sub-pathway: (S)-tetrahydrodipicolinate from L-aspartate
Step 1 of 4: aspartate kinase (EC 2.7.2.4). Genes: FHS39_003290 (A0A7W7LR72)
  L-aspartate + ATP = 4-phospho-L-aspartate + ADP [RHEA:23776]
Step 2 of 4: aspartate-semialdehyde dehydrogenase (EC 1.2.1.11). Genes: asd (FHS39_001435, A0A7W7LLT8), asd (FHS39_003291, A0A7W7PLH1)
  L-aspartate 4-semialdehyde + phosphate + NADP(+) = 4-phospho-L-aspartate + NADPH + H(+) [RHEA:24284]
Step 3 of 4: 4-hydroxy-tetrahydrodipicolinate synthase (EC 4.3.3.7). Genes: dapA (FHS39_002048, A0A7W7LMV9), dapA (FHS39_005063, A0A7W7LUI0)
  L-aspartate 4-semialdehyde + pyruvate = (2S,4S)-4-hydroxy-2,3,4,5-tetrahydrodipicolinate + H2O + H(+) [RHEA:34171]
Step 4 of 4: 4-hydroxy-tetrahydrodipicolinate reductase (EC 1.17.1.8). Genes: dapB (FHS39_005058, A0A7W7LUP9)
  (S)-2,3,4,5-tetrahydrodipicolinate + NADP(+) + H2O = (2S,4S)-4-hydroxy-2,3,4,5-tetrahydrodipicolinate + NADPH + H(+) [RHEA:35331]
  (S)-2,3,4,5-tetrahydrodipicolinate + NAD(+) + H2O = (2S,4S)-4-hydroxy-2,3,4,5-tetrahydrodipicolinate + NADH + H(+) [RHEA:35323]

Sub-pathway: LL-2,6-diaminopimelate from (S)-tetrahydrodipicolinate (succinylase route)
Step 1 of 3: 2,3,4,5-tetrahydropyridine-2,6-dicarboxylate N-succinyltransferase (EC 2.3.1.117). Genes: dapD (FHS39_002047, A0A7W7LNS5)
  (S)-2,3,4,5-tetrahydrodipicolinate + succinyl-CoA + H2O = (S)-2-succinylamino-6-oxoheptanedioate + CoA [RHEA:17325]

Sub-pathway: DL-2,6-diaminopimelate from LL-2,6-diaminopimelate
Step 1 of 1: diaminopimelate epimerase (EC 5.1.1.7). Genes: dapF (FHS39_004829, A0A7W7LSQ5)
  (2S,6S)-2,6-diaminopimelate = meso-2,6-diaminopimelate [RHEA:15393]

Sub-pathway: L-lysine from DL-2,6-diaminopimelate
Step 1 of 1: diaminopimelate decarboxylase (EC 4.1.1.20). Genes: lysA (FHS39_000304, A0A7W7PIP1), lysA (FHS39_004583, A0A7W7PP59)
  meso-2,6-diaminopimelate + H(+) = L-lysine + CO2 [RHEA:15101]
